AGORA2 Aeromonas jandaei Riv2: Unassigned
Organism: Aeromonas jandaei Riv2
5 reactions and 5 genes.

reaction | equation | compartment | EC | gene rule | PMID
Propanoate:CoA ligase (AMP-forming) irreversible | ATP + H+ + Propionate → Propinol adenylate + Diphosphate | cytosol | - | g.239699.CDS.260 | -
Propinol Adenylate:Coa Ligase (AMP-Forming) Ec:6.2.1.17 Ec:6.2.1.1 | Propinol adenylate + CoA ⇌ AMP + H+ + Propanoyl-CoA | cytosol | 6.2.1.17 | g.239699.CDS.260 | -
ATP:(R)-Glycerate 3-Phosphotransferase Ec:2.7.1.31 | ATP + D-glycerate → 3-Phospho-D-glycerate + ADP + H+ | cytosol | 2.7.1.31 | g.239699.CDS.1834 or (g.239699.CDS.190 or g.239699.CDS.3233) | -
Isocitrate:NADP+ Oxidoreductase (Decarboxylating) Ec:1.1.1.42 | Isocitrate + NADP+ ⇌ oxalatosuccinate(3-) + H+ + NADPH | cytosol | 1.1.1.42 | g.239699.CDS.1673 | -
Oxalosuccinate:NADP+ Oxidoreductase (Decarboxylating) Ec:1.1.1.42 | oxalatosuccinate(3-) + H+ → 2-Oxoglutarate + CO2 | cytosol | 1.1.1.42 | g.239699.CDS.1673 | -

Genes: g.239699.CDS.1673, g.239699.CDS.260, g.239699.CDS.1834, g.239699.CDS.190, g.239699.CDS.3233